# Thyroid cancer - Phyllostomus discolor (pale spear-nosed bat)
KEGG pathway pdic05216
Organism: Phyllostomus discolor (pale spear-nosed bat) (Eukaryotes > Animals > Mammals > Chiroptera)
Projected from a reference pathway through KEGG orthologs, so not all of it need apply to this organism.
Class: Human Diseases > Cancer: specific types

Thyroid cancer is the most common endocrine malignancy and accounts for the majority of endocrine cancer- related deaths each year. More than 95% of thyroid carcinomas are derived from follicular cells. Their behavior varies from the indolent growing, well-differentiated papillary and follicular carcinomas (PTC and FTC, respectively) to the extremely aggressive undifferentiated carcinoma (UC). Somatic rearrangements of RET and TRK are almost exclusively found in PTC and may be found in early stages. The most distinctive molecular features of FTC are the prominence of aneuploidy and the high prevalence of RAS mutations and PAX8-PPAR{gamma} rearrangements. p53 seems to play a crucial role in the dedifferentiation process of thyroid carcinoma.

## Interactions and regulation (reference wiring, genes placed by orthology)
* Key: -> activation, -| inhibition, => induced expression, =| repressed expression, --- binding, -+- dissociation, ..> indirect effect, -/- lost interaction, ... state change.
* RET/CCDC6/NCOA4 ..> HRAS/KRAS/NRAS
* HRAS/KRAS/NRAS -> BRAF
* BRAF -> MAP2K1/MAP2K2 (phosphorylation)
* MAP2K1/MAP2K2 -> MAPK3/MAPK1 (phosphorylation)
* NTRK1 group (NTRK1, TPM3, TPR, TFG) ..> HRAS/KRAS/NRAS
* PPARG/PAX8 --- RXRA/RXRB/RXRG
* TP53 -/- CDKN1A; GADD45A/GADD45B/GADD45G; BAX; BAK1; DDB2; POLK
* CTNNB1 -+- CDH1
* CTNNB1 -> TCF7 group (TCF7, TCF7L1, TCF7L2, LEF1)
* TCF7 group => MYC; CCND1

## Genes
* CTNNB1 (114502148): catenin beta-1 [K02105]
* BAX (114510992): apoptosis regulator BAX isoform X1 [K02159]
* TCF7 (114509934): transcription factor 7 isoform X1 [K02620]
* HRAS (114499504): GTPase HRas isoform X2 [K02833]
* NTRK1 (114489015): high affinity nerve growth factor receptor isoform X1 [K03176; EC 2.7.10.1]
* POLK (114505934): DNA polymerase kappa isoform X1 [K03511; EC 2.7.7.7]
* BRAF (114507230): serine/threonine-protein kinase B-raf isoform X2 [K04365; EC 2.7.11.1]
* MAP2K1 (114491735): dual specificity mitogen-activated protein kinase kinase 1 isoform X1 [K04368; EC 2.7.12.2]
* MAP2K2 (114503388): dual specificity mitogen-activated protein kinase kinase 2 [K04369; EC 2.7.12.2]
* MAPK3 (114496946): mitogen-activated protein kinase 3 [K04371; EC 2.7.11.24]
* MAPK1 (114510156): mitogen-activated protein kinase 1 [K04371; EC 2.7.11.24]
* MYC (114514698): myc proto-oncogene protein [K04377]
* GADD45A (114497596): growth arrest and DNA damage-inducible protein GADD45 alpha [K04402]
* GADD45B (114504094): growth arrest and DNA damage-inducible protein GADD45 beta [K04402]
* GADD45G (114512579): growth arrest and DNA damage-inducible protein GADD45 gamma [K04402]
* TP53 (114515376): cellular tumor antigen p53 isoform X1 [K04451]
* TCF7L1 (114499663): transcription factor 7-like 1 [K04490]
* TCF7L2 (114496676): transcription factor 7-like 2 isoform X12 [K04491]
* LEF1 (114492280): lymphoid enhancer-binding factor 1 isoform X1 [K04492]
* CCND1 (114500683): G1/S-specific cyclin-D1 [K04503]
* RET (114497427): LOW QUALITY PROTEIN: proto-oncogene tyrosine-protein kinase receptor Ret [K05126; EC 2.7.10.1]
* CDH1 (114488249): cadherin-1 [K05689]
* CDKN1A (114494317): cyclin-dependent kinase inhibitor 1 [K06625]
* KRAS (114512682): GTPase KRas isoform X1 [K07827]
* NRAS (114489186): GTPase NRas [K07828]
* RXRA (114507768): retinoic acid receptor RXR-alpha isoform X1 [K08524]
* RXRB (114495619): retinoic acid receptor RXR-beta isoform X1 [K08525]
* RXRG (114511852): retinoic acid receptor RXR-gamma isoform X1 [K08526]
* PPARG (114501975): peroxisome proliferator-activated receptor gamma isoform X1 [K08530]
* CCDC6 (114495983): coiled-coil domain-containing protein 6 [K09288]
* NCOA4 (114495998): nuclear receptor coactivator 4 [K09289]
* TPM3 (114488738): tropomyosin 3 [K09290]
* TPR (114512174): nucleoprotein TPR isoform X1 [K09291]
* TFG (114490428): protein TFG [K09292]
* PAX8 (114498474): paired box protein Pax-8 isoform X2 [K09293]
* DDB2 (114499000): DNA damage-binding protein 2 isoform X1 [K10140]
* BAK1 (114494928): LOW QUALITY PROTEIN: bcl-2 homologous antagonist/killer [K14021]
